Organism: Ceratophyllum demersum
Source: MapMan bin assignment (PLAZA 5.0)

Genes assigned to this bin (4):
CDE02G3609 CDE04G3211 CDE05G0033 CDE05G0066

MapMan bin: Protein homeostasis > ubiquitin-proteasome system > membrane-associated protein degradation > ER-associated protein degradation (ERAD) > delivery to proteasome > ubiquitin shuttling factor (RAD23)
Identifier: 19.2.4.2.4.1
Parent bin: Protein homeostasis > ubiquitin-proteasome system > membrane-associated protein degradation > ER-associated protein degradation (ERAD) > delivery to proteasome
